FAD biosynthesis in Spiroplasma platyhelix PALS-1

Class: Cofactor biosynthesis. Proteins placed by automatic annotation (unreviewed entries).

Sub-pathway: FAD from FMN
Step 1 of 1: FAD synthase (EC 2.7.7.2); riboflavin kinase (EC 2.7.1.26). Genes: ribF (HER12_01070, A0A846UCV6)
  FMN + ATP + H(+) = FAD + diphosphate [RHEA:17237]
  riboflavin + ATP = FMN + ADP + H(+) [RHEA:14357]
